Thiamine diphosphate biosynthesis in Pseudidiomarina taiwanensis

Class: Cofactor biosynthesis. Proteins placed by automatic annotation (unreviewed entries).

Sub-pathway: thiamine diphosphate from thiamine phosphate
Step 1 of 1: thiamine-phosphate kinase (EC 2.7.4.16). Genes: thiL (CWI83_09775, A0A432ZCI9)
  thiamine phosphate + ATP = thiamine diphosphate + ADP [RHEA:15913]
